# Solute transport > primary active transport > V-type ATPase complex > peripheral V1 subcomplex > subunit C

Organism: Ostreococcus lucimarinus
Source: MapMan bin assignment (Mercator4 X4, Ensembl Plants 39)

Genes assigned to this bin (1):
- OSTLU_87859 (F-ATPase family transporter: protons (vacuolar))

Identifier: 24.1.1.2.3
Parent bin: Solute transport > primary active transport > V-type ATPase complex > peripheral V1 subcomplex
